Organism: Lotus japonicus
Source: MapMan bin assignment (PLAZA 5.0)

Genes assigned to this bin (1):
- Lj2g0028155

MapMan bin: External stimuli response > carbon dioxide > sensing and signalling > bicarbonate signal transducer (RHC1)
Identifier: 26.2.1.1
Parent bin: External stimuli response > carbon dioxide > sensing and signalling
